GnRH signaling pathway - Gallus gallus (chicken)
KEGG pathway gga04912
Organism: Gallus gallus (chicken) (Eukaryotes > Animals > Birds > Galliformes)
Genes are placed on KEGG's reference pathway by orthology. The organism may not use every step.
Class: Organismal Systems > Endocrine system

Gonadotropin-releasing hormone (GnRH) secretion from the hypothalamus acts upon its receptor in the anterior pituitary to regulate the production and release of the gonadotropins, LH and FSH. The GnRHR is coupled to Gq/11 proteins to activate phospholipase C which transmits its signal to diacylglycerol (DAG) and inositol 1,4,5-trisphosphate (IP3). DAG activates the intracellular protein kinase C (PKC) pathway and IP3 stimulates release of intracellular calcium. In addition to the classical Gq/11, coupling of Gs is occasionally observed in a cell-specific fashion. Signaling downstream of protein kinase C (PKC) leads to transactivation of the epidermal growth factor (EGF) receptor and activation of mitogen-activated protein kinases (MAPKs), including extracellular-signal-regulated kinase (ERK), Jun N-terminal kinase (JNK) and p38 MAPK. Active MAPKs translocate to the nucleus, resulting in activation of transcription factors and rapid induction of early genes.

Interactions and regulation (reference wiring, genes placed by orthology):
* Key: -> activation, -| inhibition, => induced expression, =| repressed expression, --- binding, -+- dissociation, ..> indirect effect, -/- lost interaction, ... state change.
* GNRH1 -> GNRHR3/GNRHR2
* GNRHR3/GNRHR2 -> GNAS; GNAQ/GNA11
* GNAS -> ADCY1 group (ADCY1, ADCY2, ADCY3, ADCY5, ADCY6, ADCY7, ADCY8, ADCY9)
* ADCY1 group is linked to PRKACB via 3',5'-Cyclic AMP
* PRKACB -> ATF4 (phosphorylation)
* GNAQ/GNA11 -> PLCB2/PLCB4/PLCB1
* PLCB2/PLCB4/PLCB1 is linked to ITPR1/ITPR2/ITPR3 via D-myo-Inositol 1,4,5-trisphosphate
* PLCB2/PLCB4/PLCB1 is linked to PRKCA/PRKCB/PRKCD via Diacylglycerol
* ITPR1/ITPR2/ITPR3 is linked to CALM1 group (CALM1, CALML3, CALM2, CALML4) via Calcium cation
* CALM1 group -> CAMK2B group (CAMK2B, CAMK2A, CAMK2G, CAMK2D)
* PRKCA/PRKCB/PRKCD ..> MAP3K1 group (MAP3K1, MAP3K2, MAP3K3, MAPKKK3L, MAP3K4); 100858386 [MAPK7]; PLA2G4EL6 group (PLA2G4EL6, PLA2G4A, PLA2G4EL3, PLA2G4EL2, PLA2G4F, PLA2G4EL4, PLA2G4EL1, PLA2G4EL7, PLA2G4EL5, PLA2G4B); PLD1; SRC; PTK2B
* PRKCA/PRKCB/PRKCD -> RAF1 (phosphorylation)
* MAP3K1 group -> MAP2K3/MAP2K6 (phosphorylation)
* MAP2K3/MAP2K6 -> MAPK11 group (MAPK11, MAPK14, MAPK12, MAPK13) (phosphorylation)
* SRC ..> CDC42
* SRC -> EGFR (phosphorylation)
* SRC -> HRAS/KRAS/NRAS (indirect effect)
* CDC42 ..> MAP3K1
* MAP3K1 -> MAP2K4/107050551 [MAP2K7] (phosphorylation)
* MAP2K4/107050551 [MAP2K7] -> MAPK8/MAPK9/MAPK10 (phosphorylation)
* MAPK8/MAPK9/MAPK10 -> JUN (phosphorylation)
* EGFR -> GRB2
* GRB2 -> SOS2/SOS1
* SOS2/SOS1 -> HRAS/KRAS/NRAS
* HRAS/KRAS/NRAS -> RAF1
* RAF1 -> MAP2K1/MAP2K2 (phosphorylation)
* MAP2K1/MAP2K2 -> MAPK3 (phosphorylation)
* MAPK3 -> EGR1 (phosphorylation)
* MMP2 -> HBEGF
* HBEGF -> EGFR

Genes:
* GNRH1 (770134): progonadoliberin-1 precursor [K05252]
* GNRHR3 (427517): gonadotropin-releasing hormone II receptor [K04280]
* GNRHR2 (395368): gonadotropin-releasing hormone receptor-like [K04280]
* GNAS (419313): guanine nucleotide-binding protein G(s) subunit alpha isoform X1 [K04632]
* ADCY1 (420788): adenylate cyclase type 1 isoform X2 [K08041; EC 4.6.1.1]
* ADCY2 (420935): adenylate cyclase type 2 isoform X1 [K08042; EC 4.6.1.1]
* ADCY3 (422013): adenylate cyclase type 3 isoform X1 [K08043; EC 4.6.1.1]
* ADCY5 (395340): adenylate cyclase type 5 [K08045; EC 4.6.1.1]
* ADCY6 (107050028): adenylate cyclase type 6 [K08046; EC 4.6.1.1]
* ADCY7 (415732): adenylate cyclase type 7 isoform X1 [K08047; EC 4.6.1.1]
* ADCY8 (420328): adenylate cyclase type 8 isoform X2 [K08048; EC 4.6.1.1]
* ADCY9 (395339): adenylate cyclase type 9 [K08049; EC 4.6.1.1]
* PRKACB (424542): cAMP-dependent protein kinase catalytic subunit beta isoform X7 [K04345; EC 2.7.11.11]
* ATF4 (395693): cyclic AMP-dependent transcription factor ATF-4 [K04374]
* GNAQ (427262): guanine nucleotide-binding protein G(q) subunit alpha [K04634]
* GNA11 (374077): guanine nucleotide-binding protein subunit alpha-11 [K04635]
* PLCB2 (423014): 1-phosphatidylinositol 4,5-bisphosphate phosphodiesterase beta-2 isoform X2 [K05858; EC 3.1.4.11]
* PLCB4 (416730): 1-phosphatidylinositol 4,5-bisphosphate phosphodiesterase beta-4 [K05858; EC 3.1.4.11]
* PLCB1 (427687): 1-phosphatidylinositol 4,5-bisphosphate phosphodiesterase beta-1 isoform X1 [K05858; EC 3.1.4.11]
* ITPR1 (395412): inositol 1,4,5-trisphosphate receptor type 1 [K04958]
* ITPR2 (418212): inositol 1,4,5-trisphosphate receptor type 2 isoform X1 [K04959]
* ITPR3 (419910): inositol 1,4,5-trisphosphate receptor type 3 isoform X1 [K04960]
* CALM1 (396523): neo-calmodulin [K02183]
* CALML3 (416692): calmodulin, striated muscle [K02183]
* CALM2 (395855): calmodulin [K02183]
* CALML4 (427515): calmodulin-like protein 4 [K02183]
* CAMK2B (374174): calcium/calmodulin-dependent protein kinase type II subunit beta [K04515; EC 2.7.11.17]
* CAMK2A (374175): calcium/calmodulin-dependent protein kinase type II subunit alpha [K04515; EC 2.7.11.17]
* CAMK2G (423737): calcium/calmodulin-dependent protein kinase type II subunit gamma isoform X1 [K04515; EC 2.7.11.17]
* CAMK2D (422688): calcium/calmodulin-dependent protein kinase type II delta chain [K04515; EC 2.7.11.17]
* PRKCA (417430): protein kinase [K02677; EC 2.7.11.13]
* PRKCB (416567): protein kinase [K19662; EC 2.7.11.13]
* PRKCD (415905): protein kinase [K06068; EC 2.7.11.13]
* CACNA1C (395891): voltage-dependent L-type calcium channel subunit alpha-1C isoform X1 [K04850]
* CACNA1D (395895): voltage-dependent L-type calcium channel subunit alpha-1D [K04851]
* CACNA1S (395985): voltage-dependent L-type calcium channel subunit alpha-1S isoform 1 [K04857]
* MAP3K1 (427144): mitogen-activated protein kinase kinase kinase 1 [K04416; EC 2.7.11.25]
* MAP3K2 (424225): mitogen-activated protein kinase kinase kinase 2 isoform X1 [K04420; EC 2.7.11.25]
* MAP3K3 (419954): mitogen-activated protein kinase kinase kinase 3 isoform X1 [K04421; EC 2.7.11.25]
* MAPKKK3L (420419): mitogen-activated protein kinase kinase kinase 3-like [K04421; EC 2.7.11.25]
* MAP3K4 (421579): mitogen-activated protein kinase kinase kinase 4 isoform X1 [K04428; EC 2.7.11.25]
* MAP2K3 (416496): dual specificity mitogen-activated protein kinase kinase 3 [K04432; EC 2.7.12.2]
* MAP2K6 (417445): dual specificity mitogen-activated protein kinase kinase 6 isoform X1 [K04433; EC 2.7.12.2]
* MAPK11 (417739): mitogen-activated protein kinase 11 [K04441; EC 2.7.11.24]
* MAPK14 (421183): mitogen-activated protein kinase 14 isoform X1 [K04441; EC 2.7.11.24]
* MAPK12 (769763): mitogen-activated protein kinase 12 [K04441; EC 2.7.11.24]
* MAPK13 (771145): mitogen-activated protein kinase 13 isoform X1 [K04441; EC 2.7.11.24]
* 100858386: uncharacterized protein LOC100858386 isoform X1 [K04464; EC 2.7.11.24]
* PLA2G4EL6 (423227): cytosolic phospholipase A2 epsilon [K16342; EC 3.1.1.4]
* PLA2G4A (396394): cytosolic phospholipase A2 [K16342; EC 3.1.1.4]
* PLA2G4EL3 (428870): cytosolic phospholipase A2 epsilon [K16342; EC 3.1.1.4]
* PLA2G4EL2 (771574): cytosolic phospholipase A2 epsilon isoform X1 [K16342; EC 3.1.1.4]
* PLA2G4F (428871): cytosolic phospholipase A2 zeta isoform X2 [K16342; EC 3.1.1.4]
* PLA2G4EL4 (771560): cytosolic phospholipase A2 epsilon [K16342; EC 3.1.1.4]
* PLA2G4EL1 (423229): cytosolic phospholipase A2 epsilon isoform X1 [K16342; EC 3.1.1.4]
* PLA2G4EL7 (423226): cytosolic phospholipase A2 epsilon [K16342; EC 3.1.1.4]
* PLA2G4EL5 (771552): cytosolic phospholipase A2 epsilon [K16342; EC 3.1.1.4]
* PLA2G4B (101749229): cytosolic phospholipase A2 beta isoform X1 [K16342; EC 3.1.1.4]
* PLD1 (424986): phospholipase D1 isoform X1 [K01115; EC 3.1.4.4]
* SRC (396442): proto-oncogene tyrosine-protein kinase Src [K05704; EC 2.7.10.2]
* CDC42 (395917): cell division control protein 42 homolog precursor [K04393]
* MAP2K4 (417312): dual specificity mitogen-activated protein kinase kinase 4 isoform X1 [K04430; EC 2.7.12.2]
* 107050551: dual specificity mitogen-activated protein kinase kinase 7 isoform X1 [K04431; EC 2.7.12.2]
* MAPK8 (423778): mitogen-activated protein kinase 8 isoform X1 [K04440; EC 2.7.11.24]
* MAPK9 (395983): mitogen-activated protein kinase 9 [K04440; EC 2.7.11.24]
* MAPK10 (422592): mitogen-activated protein kinase 10 isoform 1 [K04440; EC 2.7.11.24]
* JUN (424673): transcription factor AP-1 [K04448]
* CGA (421829): glycoprotein hormones alpha chain precursor [K08522]
* FSHB (374108): follitropin subunit beta precursor [K05250]
* PTK2B (421998): protein-tyrosine kinase 2-beta isoform X2 [K05871; EC 2.7.10.2]
* MMP2 (386583): 72 kDa type IV collagenase preproprotein [K01398; EC 3.4.24.24]
* HBEGF (395654): proheparin-binding EGF-like growth factor precursor [K08523]
* EGFR (396494): epidermal growth factor receptor precursor [K04361; EC 2.7.10.1]
* GRB2 (386572): growth factor receptor-bound protein 2 [K04364]
* SOS2 (423572): son of sevenless homolog 2 [K03099]
* SOS1 (431192): son of sevenless homolog 1 [K03099]
* HRAS (396229): GTPase HRas precursor [K02833]
* KRAS (418207): GTPase KRas [K07827]
* NRAS (419885): GTPase NRas precursor [K07828]
* RAF1 (396245): RAF proto-oncogene serine/threonine-protein kinase [K04366; EC 2.7.11.1]
* MAP2K1 (415549): dual specificity mitogen-activated protein kinase kinase 1 [K04368; EC 2.7.12.2]
* MAP2K2 (396349): dual specificity mitogen-activated protein kinase kinase 2 [K04369; EC 2.7.12.2]
* MAPK3 (373953): mitogen-activated protein kinase 1 [K04371; EC 2.7.11.24]
* EGR1 (373931): early growth response protein 1 [K09203]

Compounds on the reference map, across all species:
Calcium cation; Diacylglycerol; Arachidonate; Phosphatidate; 3',5'-Cyclic AMP; D-myo-Inositol 1,4,5-trisphosphate

Related pathways:
* MAPK signaling pathway; Calcium signaling pathway; Cytokine-cytokine receptor interaction; Neuroactive ligand-receptor interaction

References:
* Ruf F and Sealfon SC. Genomics view of gonadotrope signaling circuits. Trends Endocrinol Metab 15:331-8 (2004) doi:10.1016/j.tem.2004.07.008
* Harrison GS et al. Gonadotropin-releasing hormone and its receptor in normal and malignant cells. Endocr Relat Cancer 11:725-48 (2004) doi:10.1677/erc.1.00777
* Pawson AJ and McNeilly AS. The pituitary effects of GnRH. Anim Reprod Sci 88:75-94 (2005) doi:10.1016/j.anireprosci.2005.05.010
* DeGroot LJ and Jameson JL (ed). Endocrinology (Fifth edition) Elsevier Saunders (2006)
* Naor Z et al. Activation of MAPK cascades by G-protein-coupled receptors: the case of gonadotropin-releasing hormone receptor. Trends Endocrinol Metab 11:91-9 (2000) doi:10.1016/S1043-2760(99)00232-5
* Ruf F et al. Structure of the GnRH receptor-stimulated signaling network: insights from genomics. Front Neuroendocrinol 24:181-99 (2003) doi:10.1016/S0091-3022(03)00027-X
* Farshori PQ et al. Activation and nuclear translocation of PKCdelta, Pyk2 and ERK1/2 by gonadotropin releasing hormone in HEK293 cells. J Steroid Biochem Mol Biol 85:337-47 (2003) doi:10.1016/S0960-0760(03)00226-7
* Shah BH and Catt KJ. Matrix metalloproteinases in reproductive endocrinology. Trends Endocrinol Metab 15:47-9 (2004) doi:10.1016/j.tem.2004.01.004
* Roelle S et al. Matrix metalloproteinases 2 and 9 mediate epidermal growth factor receptor transactivation by gonadotropin-releasing hormone. J Biol Chem 278:47307-18 (2003) doi:10.1074/jbc.M304377200
* Naor Z. Signaling by G-protein-coupled receptor (GPCR): studies on the GnRH receptor. Front Neuroendocrinol 30:10-29 (2009) doi:10.1016/j.yfrne.2008.07.001
